SQSTM1
Organism: Homo sapiens
Modification: phosphorylation
Evidence: text mining, prediction, high-throughput screens or automatic expansion of pathway diagrams; not curated as such by hand; the effect may be indirect
Protein name: Sequestosome-1

Proteins and sites reported downstream:
1. BAG3: Thr285 [REACH]
2. GEM: Ser62 [Sparser; PMID 31718395]
3. GTF2H1: Ser403 [REACH; PMID 34326766]
4. MAPK7: Ser486 [REACH, Sparser; PMID 28039525]
5. NFE2L2: Ser351 [Sparser; PMID 33875681]
6. SQSTM1: Tyr148 [REACH; PMID 30349045]; Ser170 [REACH; PMID 30349045]; Ser349 [REACH; PMID 27846364]
7. TFEB: Ser211 [REACH; PMID 34405859]